Organism: Dimargaris cristalligena. Proteins placed by automatic annotation (unreviewed entries).

Member: thymidylate synthase (EC 2.1.1.45). Genes: BJ085DRAFT_42585 (A0A4P9ZPN4)
  dUMP + (6R)-5,10-methylene-5,6,7,8-tetrahydrofolate = 7,8-dihydrofolate + dTMP [RHEA:12104]

Pathway: dTTP biosynthesis (pyrimidine metabolism) in Dimargaris cristalligena.
